Pathway: Aminobenzoate degradation - Brevibacterium casei
KEGG pathway bcau00627
Organism: Brevibacterium casei (Prokaryotes > Bacteria > Actinomycetota > Brevibacterium)
Projected from a reference pathway through KEGG orthologs, so not all of it need apply to this organism.
Only part of this genome's gene assignments is listed here.
Class: Metabolism > Xenobiotics biodegradation and metabolism

Reactions:
4-Hydroxybenzaldehyde => 4-Hydroxybenzoate. 4-Hydroxybenzaldehyde + NAD+ + H2O <=> 4-Hydroxybenzoate + NADH + H+ (R01293, EC 1.2.1.28). Catalysed by benzaldehyde dehydrogenase (NAD): I6G59_07020.
Benzaldehyde => Benzoate. Benzaldehyde + NAD+ + H2O <=> Benzoate + NADH + H+ (R01419, EC 1.2.1.28). Catalysed by benzaldehyde dehydrogenase (NAD): I6G59_07020.
Crotonoyl-CoA => (S)-3-Hydroxybutanoyl-CoA. (S)-3-Hydroxybutanoyl-CoA <=> Crotonoyl-CoA + H2O (R03026, EC 4.2.1.17). Catalysed by enoyl-CoA hydratase: I6G59_09165.
